Organism: Cladophialophora carrionii. Proteins placed by automatic annotation (unreviewed entries).

Sub-pathway: S-methyl-5-thio-alpha-D-ribose 1-phosphate from S-methyl-5'-thioadenosine (phosphorylase route)
Step 1 of 1: S-methyl-5'-thioadenosine phosphorylase (EC 2.4.2.28). Genes: CLCR_01132 (A0A1C1CD13)
  S-methyl-5'-thioadenosine + phosphate = 5-(methylsulfanyl)-alpha-D-ribose 1-phosphate + adenine [RHEA:11852]

Sub-pathway: L-methionine from S-methyl-5-thio-alpha-D-ribose 1-phosphate
Step 1 of 6: S-methyl-5-thioribose-1-phosphate isomerase (EC 5.3.1.23). Genes: mri1 (CLCR_00873, A0A1C1D1F5)
  5-(methylsulfanyl)-alpha-D-ribose 1-phosphate = 5-(methylsulfanyl)-D-ribulose 1-phosphate [RHEA:19989]
Step 2 of 6: methylthioribulose 1-phosphate dehydratase (EC 4.2.1.109). Genes: MDE1 (CLCR_00697, A0A1C1C6S9)
  5-(methylsulfanyl)-D-ribulose 1-phosphate = 5-methylsulfanyl-2,3-dioxopentyl phosphate + H2O [RHEA:15549]
Step 5 of 6: acireductone dioxygenase (Ni(2+)-requiring) (EC 1.13.11.53); acireductone dioxygenase (Fe(2+)-requiring) (EC 1.13.11.54). Genes: ADI1 (CLCR_10826, A0A1C1CZY6)
  1,2-dihydroxy-5-(methylsulfanyl)pent-1-en-3-one + O2 = 3-(methylsulfanyl)propanoate + CO + formate + 2 H(+) [RHEA:14161]
  1,2-dihydroxy-5-(methylsulfanyl)pent-1-en-3-one + O2 = 4-methylsulfanyl-2-oxobutanoate + formate + 2 H(+) [RHEA:24504]

Pathway: L-methionine biosynthesis via salvage pathway (amino-acid biosynthesis) in Cladophialophora carrionii.
